Cytoskeleton organisation > actin and tubulin folding > CCT chaperonin folding complex > subunit eta (CCT7)
Beta vulgaris, MapMan bin assignment (PLAZA 5.0)

Identifier: 20.3.1.7
Parent bin: Cytoskeleton organisation > actin and tubulin folding > CCT chaperonin folding complex

Genes assigned to this bin (1):
- EL10Ac4g08419
